Isoprenoid biosynthesis in Plantibacter sp. PA-3-X8

Genome GCF_003856975.1 (Actinomycetota); 16 of 18 orthologous groups present.

- GlpA, Glycerol-3-phosphate dehydrogenase (COG0578; EC 1.1.5.3): EAO79_RS09570 (WP_201299379.1, 577 aa), EAO79_RS17170 (WP_124769721.1, 578 aa)
  a quinone + sn-glycerol 3-phosphate = dihydroxyacetone phosphate + a quinol
- GpsA, Glycerol-3-phosphate dehydrogenase (COG0240; EC 1.1.1.94): EAO79_RS11760 (WP_229938610.1, 363 aa)
  (1) sn-glycerol 3-phosphate + NAD(+) = dihydroxyacetone phosphate + NADH + H(+). (2) sn-glycerol 3-phosphate + NADP(+) = dihydroxyacetone phosphate + NADPH + H(+)
- DAK1, Dihydroxyacetone kinase (COG2376; EC 2.7.1.29;EC 2.7.1.121): EAO79_RS00910 (WP_124767432.1, 576 aa), EAO79_RS04805 (WP_124768018.1, 594 aa), EAO79_RS14420 (WP_124769391.1, 213 aa), EAO79_RS14425 (WP_086473766.1, 333 aa)
  dihydroxyacetone + ATP = dihydroxyacetone phosphate + ADP + H(+); dihydroxyacetone + phosphoenolpyruvate = dihydroxyacetone phosphate + pyruvate
- PksG, 3-hydroxy-3-methylglutaryl CoA synthase (COG3425; EC 2.3.3.10): EAO79_RS16920 (WP_124769694.1, 397 aa)
  acetoacetyl-CoA + acetyl-CoA + H2O = (3S)-3-hydroxy-3-methylglutaryl-CoA + CoA + H(+)
- HMG1, Hydroxymethylglutaryl-CoA reductase (COG1257; EC 1.1.1.34): EAO79_RS14960 (WP_124769450.1, 424 aa), EAO79_RS16925 (WP_079002857.1, 355 aa)
  (R)-mevalonate + 2 NADP(+) + CoA = (3S)-3-hydroxy-3-methylglutaryl-CoA + 2 NADPH + 2 H(+)
- ERG12, Mevalonate kinase (COG1577; EC 2.7.1.36): EAO79_RS16930 (WP_071262515.1, 405 aa), EAO79_RS16940 (WP_079707312.1, 312 aa)
  (R)-mevalonate + ATP = (R)-5-phosphomevalonate + ADP + H(+)
- MVD1, Mevalonate pyrophosphate decarboxylase (COG3407; EC 4.1.1.33): EAO79_RS16935 (WP_241160915.1, 352 aa)
  (R)-5-diphosphomevalonate + ATP = isopentenyl diphosphate + ADP + CO2 + phosphate
- Idi, Isopentenyldiphosphate isomerase (COG1443; EC 5.3.3.2): EAO79_RS07265 (WP_064297132.1, 181 aa)
  isopentenyl diphosphate = dimethylallyl diphosphate
- LldD, Isopentenyl-diphosphate delta-isomerase (COG1304; EC 5.3.3.2): EAO79_RS02220 (WP_124767628.1, 446 aa)
  isopentenyl diphosphate = dimethylallyl diphosphate
- Dxr, 1-deoxy-D-xylulose 5-phosphate reductoisomerase (COG0743; EC 1.1.1.267): EAO79_RS15965 (WP_124769578.1, 359 aa)
  2-C-methyl-D-erythritol 4-phosphate + NADP(+) = 1-deoxy-D-xylulose 5-phosphate + NADPH + H(+)
- IspA, Geranylgeranyl pyrophosphate synthase (COG0142; EC 2.5.1.10): EAO79_RS00555 (WP_079706663.1, 353 aa), EAO79_RS07270 (WP_124768556.1, 357 aa), EAO79_RS14610 (WP_064297005.1, 366 aa)
  isopentenyl diphosphate + (2E)-geranyl diphosphate = (2E,6E)-farnesyl diphosphate + diphosphate
- IspD, 2-C-methyl-D-erythritol 4-phosphate cytidylyltransferase (COG1211; EC 2.7.7.60): EAO79_RS10020 (WP_124768886.1, 414 aa)
  2-C-methyl-D-erythritol 4-phosphate + CTP + H(+) = 4-CDP-2-C-methyl-D-erythritol + diphosphate
- IspE, 4-diphosphocytidyl-2-C-methyl-D-erythritol 2-phosphate synthase (COG1947; EC 2.7.1.148): EAO79_RS10525 (WP_064296493.1, 312 aa)
  4-CDP-2-C-methyl-D-erythritol + ATP = 4-CDP-2-C-methyl-D-erythritol 2-phosphate + ADP + H(+)
- IspF, 2-C-methyl-D-erythritol 2,4-cyclodiphosphate synthase (COG0245; EC 4.6.1.12): EAO79_RS10020 (WP_124768886.1, 414 aa)
  4-CDP-2-C-methyl-D-erythritol 2-phosphate = 2-C-methyl-D-erythritol 2,4-cyclic diphosphate + CMP
- IspG, 4-hydroxy-3-methylbut-2-enyl diphosphate synthase IspG/GcpE (COG0821; EC 1.17.7.1;EC 1.17.7.3): EAO79_RS15940 (WP_064295337.1, 386 aa)
  (2E)-4-hydroxy-3-methylbut-2-enyl diphosphate + 2 oxidized [2Fe-2S]-[ferredoxin] + H2O = 2-C-methyl-D-erythritol 2,4-cyclic diphosphate + 2 reduced [2Fe-2S]-[ferredoxin] + H(+); (2E)-4-hydroxy-3-methylbut-2-enyl diphosphate + oxidized [flavodoxin] + H2O + 2 H(+) = 2-C-methyl-D-erythritol 2,4-cyclic diphosphate + reduced [flavodoxin]
- IspH, 4-Hydroxy-3-methylbut-2-enyl diphosphate reductase IspH (COG0761; EC 1.17.7.4): EAO79_RS10880 (WP_071261248.1, 343 aa)
  (1) isopentenyl diphosphate + 2 oxidized [2Fe-2S]-[ferredoxin] + H2O = (2E)-4-hydroxy-3-methylbut-2-enyl diphosphate + 2 reduced [2Fe-2S]-[ferredoxin] + 2 H(+). (2) dimethylallyl diphosphate + 2 oxidized [2Fe-2S]-[ferredoxin] + H2O = (2E)-4-hydroxy-3-methylbut-2-enyl diphosphate + 2 reduced [2Fe-2S]-[ferredoxin] + 2 H(+)
Not found in this genome: GldA (COG0371), ERG8 (COG3890)
